Organism: Medicago truncatula
Source: MapMan bin assignment (PLAZA 5.0)

Genes assigned to this bin (7):
Medtr3g110450, Medtr6g015190, Medtr6g015265, Medtr6g088755, Medtr6g088785, Medtr6g088790, Medtr7g084220

MapMan bin: Protein modification > phosphorylation > TKL protein kinase superfamily > protein kinase (LRR-XV)
Identifier: 18.4.1.15
Parent bin: Protein modification > phosphorylation > TKL protein kinase superfamily
